Galactose metabolism in Gracilibacillus halotolerans

Class: Carbohydrate metabolism. Proteins placed by automatic annotation (unreviewed entries).

Member: galactokinase (EC 2.7.1.6). Genes: galK (GGQ92_003149, A0A841RSZ0)
  alpha-D-galactose + ATP = alpha-D-galactose 1-phosphate + ADP + H(+) [RHEA:13553]
Member: UDP-glucose--hexose-1-phosphate uridylyltransferase (EC 2.7.7.12). Genes: galT (GGQ92_003151, A0A841RR79)
  alpha-D-galactose 1-phosphate + UDP-alpha-D-glucose = alpha-D-glucose 1-phosphate + UDP-alpha-D-galactose [RHEA:13989]
Member: UDP-glucose 4-epimerase (EC 5.1.3.2). Genes: GGQ92_003150 (A0A841RSM4)
  UDP-alpha-D-glucose = UDP-alpha-D-galactose [RHEA:22168]
